One subsystem of EMBL GEMs Halobacillus hunanensis Marseille P3457, a genome-scale metabolic model of Halobacillus hunanensis Marseille P3457: 13 reactions and 16 genes.
The model file names no subsystems; reactions are grouped by the subsystem or pathway that their identifiers have in BiGG, VMH, KEGG or MetaCyc, so a group may be only a fragment of its pathway.

- Cys-Gly + H2O -> L-Cysteine + Glycine in the cytosol. Alanyl aminopeptidase (cys-gly) (EC 3.4.13.18), encoded by WP_079526896.1 or WP_079530212.1 or WP_079530532.1.
- O-Acetyl-L-serine + Reduced thioredoxin + Thiosulfate <-> Acetate + L-Cysteine + H+ + Sulfite + Oxidized thioredoxin in the cytosol. Cysteine synthase  Thiosulfate (EC 2.5.1.47, 2.5.1.49, 4.2.99.8), encoded by WP_079524788.1.
- L-Cysteine + H2O -> Hydrogen sulfide + Ammonium + Pyruvate in the cytosol. Cysteine Desulfhydrase (EC 4.4.1.8), encoded by WP_079525453.1.
- O-Acetyl-L-serine + Hydrogen sulfide -> Acetate + L-Cysteine + H+ in the cytosol. Cysteine synthase (EC 2.5.1.65), encoded by WP_079525455.1 or WP_079526650.1 or WP_079528636.1.
- L-Cysteine -> L-Alanine + Sulfur in the cytosol. Cysteine desulfurase, encoded by WP_079530532.1.
- O-Acetyl-L-serine + Hydrogen sulfide -> Acetate + L-Cysteine in the cytosol. Cysteine synthase (EC 2.5.1.47, 2.5.1.65), encoded by WP_079524788.1.
- ATP + GTP + H2O + Sulfate -> Adenosine 5'-phosphosulfate + GDP + Phosphate + Diphosphate in the cytosol. Sulfate adenyltransferase (EC 2.7.7.4), encoded by WP_079525124.1.
- Adenosine 5'-phosphosulfate + ATP -> ADP + H+ + 3'-Phosphoadenylyl sulfate in the cytosol. Adenylyl-sulfate kinase (EC 2.7.1.25), encoded by WP_079529100.1 or WP_079530443.1.
- 3'-Phosphoadenylyl sulfate + Reduced thioredoxin -> 2 H+ + Adenosine 3',5'-bisphosphate + Sulfite + Oxidized thioredoxin in the cytosol. Phosphoadenylyl-sulfate reductase (thioredoxin) (EC 1.8.4.8), encoded by WP_079525884.1.
- H2O + Adenosine 3',5'-bisphosphate -> AMP + Phosphate in the cytosol. 3',5'-bisphosphate nucleotidase (EC 3.1.3.7), no gene assigned.
- Acetyl-CoA + L-Serine <-> O-Acetyl-L-serine + CoA in the cytosol. Serine O-acetyltransferase (EC 2.3.1.30), encoded by WP_079525083.1 or WP_079529396.1.
- O-Acetyl-L-serine + Thiosulfate -> Acetate + S-Sulfo-L-cysteine in the cytosol. O-acetyl-L-serine sulfhydrylase (EC 2.5.1.47), encoded by WP_079524788.1 or WP_079525882.1 or WP_079529846.1.
- 2 Reduced glutathione + S-Sulfo-L-cysteine -> L-Cysteine + Oxidized glutathione + H+ + Sulfite in the cytosol. S-sulfo-L-cysteine sulfite lyase, no gene assigned.

Genes: WP_079529100.1, WP_079530443.1, WP_079524788.1, WP_079526896.1, WP_079530212.1, WP_079530532.1, WP_079525453.1, WP_079525455.1, WP_079526650.1, WP_079528636.1, WP_079525884.1, WP_079525124.1, WP_079525083.1, WP_079529396.1, WP_079525882.1, WP_079529846.1

Subsystem: Cysteine Metabolism